Protoheme biosynthesis in Sulfitobacter brevis

Class: Porphyrin-containing compound metabolism. Proteins placed by automatic annotation (unreviewed entries).

Sub-pathway: protoheme from protoporphyrin-IX
Step 1 of 1: protoporphyrin ferrochelatase (EC 4.98.1.1); coproporphyrin ferrochelatase (EC 4.99.1.9). Genes: hemH (SAMN04488523_105147, A0A1I1Y7Q5)
  heme b + 2 H(+) = protoporphyrin IX + Fe(2+) [RHEA:22584]
  Fe-coproporphyrin III + 2 H(+) = coproporphyrin III + Fe(2+) [RHEA:49572]
